# Valine, leucine and isoleucine degradation - Alistipes putredinis
KEGG pathway aput00280
Organism: Alistipes putredinis (Prokaryotes > Bacteria > Bacteroidota > Alistipes)
Projected from a reference pathway through KEGG orthologs, so not all of it need apply to this organism.
Class: Metabolism > Amino acid metabolism

Propanoyl-CoA metabolism, propanoyl-CoA => succinyl-CoA (module M00741, partly present)
1) Propanoyl-CoA => (S)-Methylmalonyl-CoA. Reaction R01859. No gene is listed for this step.
2) (S)-Methylmalonyl-CoA <=> (R)-Methylmalonyl-CoA. (R)-Methylmalonyl-CoA <=> (S)-Methylmalonyl-CoA (R02765, EC 5.1.99.1). Catalysed by methylmalonyl-CoA/ethylmalonyl-CoA epimerase: mce (L6V35_02035).
3) (R)-Methylmalonyl-CoA <=> Succinyl-CoA (R00833, EC 5.4.99.2). Catalysed by methylmalonyl-CoA mutase: L6V35_00230.

Further reactions
- L-Leucine <=> 4-Methyl-2-oxopentanoate. L-Leucine + 2-Oxoglutarate <=> 4-Methyl-2-oxopentanoate + L-Glutamate (R01090, EC 2.6.1.42). Catalysed by branched-chain amino acid aminotransferase: L6V35_02825.
- Enzyme N6-(dihydrolipoyl)lysine => Enzyme N6-(lipoyl)lysine. Enzyme N6-(dihydrolipoyl)lysine + NAD+ <=> Enzyme N6-(lipoyl)lysine + NADH + H+ (R07618, EC 1.8.1.4). Catalysed by dihydrolipoyl dehydrogenase: L6V35_04595.
- (S)-Methylmalonate semialdehyde => Methylmalonate. (S)-Methylmalonate semialdehyde + NAD+ + H2O <=> Methylmalonate + NADH + H+ (R03869, EC 1.2.1.3). Catalysed by aldehyde dehydrogenase (NAD+): L6V35_09765, L6V35_09770.
- L-Valine <=> 3-Methyl-2-oxobutanoic acid. L-Valine + 2-Oxoglutarate <=> 3-Methyl-2-oxobutanoic acid + L-Glutamate (R01214, EC 2.6.1.42). Catalysed by branched-chain amino acid aminotransferase: L6V35_02825.
- L-Isoleucine <=> (S)-3-Methyl-2-oxopentanoic acid. L-Isoleucine + 2-Oxoglutarate <=> (S)-3-Methyl-2-oxopentanoic acid + L-Glutamate (R02199, EC 2.6.1.42). Catalysed by branched-chain amino acid aminotransferase: L6V35_02825.
